Organism: Mucisphaera calidilacus. Proteins placed by automatic annotation (unreviewed entries).

Sub-pathway: D-glyceraldehyde 3-phosphate and acetaldehyde from 2-deoxy-alpha-D-ribose 1-phosphate
Step 2 of 2: deoxyribose-phosphate aldolase (EC 4.1.2.4). Genes: deoC (Pan265_22590, A0A518BZJ6)
  2-deoxy-D-ribose 5-phosphate = D-glyceraldehyde 3-phosphate + acetaldehyde [RHEA:12821]

Pathway: 2-deoxy-D-ribose 1-phosphate degradation (carbohydrate degradation) in Mucisphaera calidilacus.
